Pathway: Cobalamin transport and metabolism - Modestobacter sp. L9-4
KEGG pathway mom04980
Organism: Modestobacter sp. L9-4 (Prokaryotes > Bacteria > Actinomycetota > Modestobacter)
Projected from a reference pathway through KEGG orthologs, so not all of it need apply to this organism.
Only part of this genome's gene assignments is listed here.
Class: Organismal Systems > Digestive system

Interactions and regulation (reference wiring, genes placed by orthology)
Key: -> activation, -| inhibition, => induced expression, =| repressed expression, --- binding, -+- dissociation, ..> indirect effect, -/- lost interaction, ... state change.
Cobamide coenzyme -> KUM42_06690 [MUT]
Cobamide coenzyme --- meaB
meaB --- KUM42_06690 [MUT]

Genes
metH (KUM42_00755): 5-methyltetrahydrofolate--homocysteine methyltransferase [K00548; EC 2.1.1.13]
KUM42_06690: methylmalonyl-CoA mutase subunit beta [K01847; EC 5.4.99.2]
meaB (KUM42_06680): GTPase [K07588; EC 3.6.5.-]
